Organism: Macaca mulatta

Receptors in cell-cell communication lists:
- CD93: listed by ConnectomeDB2025; inferred from the human pair; PMID 33852831

Ligand: IL17D